Organism: Lepidopterella palustris CBS 459.81. Proteins placed by automatic annotation (unreviewed entries).

Other members. Genes: K432DRAFT_37896 (A0A8E2EBC7)

Pathway: IMP biosynthesis via salvage pathway (purine metabolism) in Lepidopterella palustris CBS 459.81.
